Pathway: Nicotinate and nicotinamide metabolism - Candidatus Saccharimonas aalborgensis
KEGG pathway saal00760
Organism: Candidatus Saccharimonas aalborgensis (Prokaryotes > Bacteria > Bacteria incertae sedis > Saccharimonas)
Projected from a reference pathway through KEGG orthologs, so not all of it need apply to this organism.
Class: Metabolism > Metabolism of cofactors and vitamins

Reactions
  Nicotinate D-ribonucleotide <=> Deamino-NAD+. ATP + Nicotinate D-ribonucleotide <=> Diphosphate + Deamino-NAD+ (R03005, EC 2.7.7.1). Catalysed by HTH-type transcriptional regulator, transcriptional repressor of NAD biosynthesis genes: L336_0198.
  Deamino-NAD+ => NAD+. ATP + Deamino-NAD+ + Ammonia <=> AMP + Diphosphate + NAD+ (R00189, EC 6.3.1.5). Catalysed by NAD+ synthase: nadE (L336_0194).
  Nicotinate D-ribonucleotide <=> Nicotinate. Nicotinate D-ribonucleotide + Diphosphate + ADP + Orthophosphate <=> Nicotinate + 5-Phospho-alpha-D-ribose 1-diphosphate + ATP + H2O + H+ (R01724, EC 6.3.4.21). Catalysed by nicotinate phosphoribosyltransferase: L336_0200.
  Nicotinate D-ribonucleotide => Nicotinate D-ribonucleoside. Nicotinate D-ribonucleotide + H2O <=> Nicotinate D-ribonucleoside + Orthophosphate (R03346, EC 3.1.3.5). Catalysed by 5'-nucleotidase: L336_0365.
  Nicotinamide => Nicotinate. Nicotinamide + H2O <=> Nicotinate + Ammonia (R01268, EC 3.5.1.19). Catalysed by nicotinamidase/pyrazinamidase: L336_0199.
  Nicotinamide D-ribonucleotide <=> NAD+. ATP + Nicotinamide D-ribonucleotide <=> Diphosphate + NAD+ (R00137, EC 2.7.7.1). Catalysed by HTH-type transcriptional regulator, transcriptional repressor of NAD biosynthesis genes: L336_0198.
  Nicotinamide D-ribonucleotide => Nicotinamide-beta-riboside. Nicotinamide D-ribonucleotide + H2O <=> Nicotinamide-beta-riboside + Orthophosphate (R02323, EC 3.1.3.5). Catalysed by 5'-nucleotidase: L336_0365.
  Nicotinamide-beta-riboside => Nicotinamide D-ribonucleotide. ATP + Nicotinamide-beta-riboside <=> ADP + Nicotinamide D-ribonucleotide (R02324, EC 2.7.1.22). Catalysed by HTH-type transcriptional regulator, transcriptional repressor of NAD biosynthesis genes: L336_0198.
